Fatty acid biosynthesis in Fusarium oxysporum f. sp. raphani 54005

Class: Lipid metabolism. Proteins placed by automatic annotation (unreviewed entries).

Member: very-long-chain (3R)-3-hydroxyacyl-CoA dehydratase (EC 4.2.1.134). Genes: FOQG_10986 (X0BS89), FOQG_00924 (X0E448)
  a very-long-chain (3R)-3-hydroxyacyl-CoA = a very-long-chain (2E)-enoyl-CoA + H2O [RHEA:45812]
Member: very-long-chain 3-oxoacyl-CoA reductase (EC 1.1.1.330). Genes: FOQG_03950 (X0CWX2)
  a very-long-chain (3R)-3-hydroxyacyl-CoA + NADP(+) = a very-long-chain 3-oxoacyl-CoA + NADPH + H(+) [RHEA:48680]
